DNA strand Elongation

Organism: Cannabis sativa
Source: Plant Reactome R-CSC-9675823; GO: DNA strand elongation involved in DNA replication (GO:0006271)

Inferred computationally, by protein orthology, from the curated rice pathway; names of forms and residue numbers follow that pathway's proteins.

Parent pathway: Synthesis of DNA
Sub-pathways:
- Lagging strand synthesis
- Leading strand synthesis

Genes (sub-pathways included) (12): LOC115698577, LOC115698878, LOC115713037, LOC115719043, LOC115719066, LOC133031833, evm.TU.01.1289, evm.TU.01.413, evm.TU.02.2427, evm.TU.04.358, evm.TU.07.1273, novel_gene_1857_5bd9a17a